AGORA2 Clostridium niameyense DSM 100441: Vitamin B12 metabolism
Organism: Clostridium niameyense DSM 100441
28 reactions and 20 genes.

- ATP + Cobinamide + H+ ⇌ Adenosyl cobinamide + triphosphate(5-) in the cytosol. Cobinamide adenyltransferase (EC 2.5.1.17), encoded by BN1711_RS09630 or BN1711_RS09630.
- Adenosyl cobinamide + ATP → Adenosyl cobinamide phosphate + ADP + H+ in the cytosol. Adenosyl cobinamide kinase (EC 2.7.1.156), encoded by BN1711_RS09765.
- Adenosyl cobinamide phosphate + GTP + H+ → Adenosine-GDP-cobinamide + Diphosphate in the cytosol. Adenosyl cobinamide phosphate guanyltransferase (EC 2.7.1.156), encoded by BN1711_RS09765.
- Adenosine-GDP-cobinamide + N1-(alpha-D-ribosyl)-5,6-dimethylbenzimidazole → Adenosylcobalamin + GMP + H+ in the cytosol. Adenosylcobalamin 5-phosphate synthase (EC 3.1.3.73), encoded by BN1711_RS09880.
- ATP + Cob(I)alamin + H+ ⇌ Adenosylcobalamin + triphosphate(5-) in the cytosol. cob(I)alamin adenosyltransferase (EC 2.5.1.17), encoded by BN1711_RS09630.
- Adenosyl cobinamide + GTP → Adenosyl cobinamide phosphate + GDP + H+ in the cytosol. Adenosyl cobinamide kinase (GTP) (EC 2.7.1.156), encoded by BN1711_RS09765.
- S-Adenosyl-L-methionine + Cobalt-precorrin-7 → S-Adenosyl-L-homocysteine + cobalt-precorrin 8 + H+ in the cytosol. Precorrin-7 methyltransferase, encoded by BN1711_RS09680.
- S-Adenosyl-L-methionine + Precorrin 1 ⇌ S-Adenosyl-L-homocysteine + dihydrosirohydrochlorin in the cytosol. S adenosyl L methionine precorrin 1 C methyltransferase, encoded by BN1711_RS09715.
- S-Adenosyl-L-methionine + Uroporphyrinogen III ⇌ S-Adenosyl-L-homocysteine + H+ + Precorrin 1 in the cytosol. S adenosyl L methionine uroporphyrinogen III C methyltransferase, encoded by BN1711_RS09715.
- dihydrosirohydrochlorin + NAD+ → H+ + NADH + sirohydrochlorin in the cytosol. sirohydrochlorin dehydrogenase (NAD) (EC 1.3.1.76, 2.1.1.107), encoded by BN1711_RS09725.
- Co2+ + sirohydrochlorin → cobalt-precorrin 2 + H+ in the cytosol. sirohydrochlorin cobaltochelatase, irreversible (EC 4.99.1.3), encoded by BN1711_RS09640.
- S-Adenosyl-L-methionine + cobalt-precorrin 2 → S-Adenosyl-L-homocysteine + cobalt-precorrin 3 + H+ in the cytosol. precorrin-2 C20-methyltransferase (EC 2.1.1.130), encoded by BN1711_RS09670.
- S-Adenosyl-L-methionine + cobalt-precorrin 3 → S-Adenosyl-L-homocysteine + cobalt-precorrin 4 in the cytosol. precorrin-3B C17-methyltransferase (EC 2.1.1.131), encoded by BN1711_RS09655.
- S-Adenosyl-L-methionine + cobalt-precorrin 4 → S-Adenosyl-L-homocysteine + cobalt-precorrin 5 + H+ in the cytosol. precorrin-4 C11-methyltransferase (EC 2.1.1.133), encoded by BN1711_RS09665.
- cobalt-precorrin 5 + H2O → Acetaldehyde + Cobalt-precorrin-5b + H+ in the cytosol. Precorrin-5 C1-methyltransferase, step 1, encoded by BN1711_RS09660.
- S-Adenosyl-L-methionine + Cobalt-precorrin-5b → S-Adenosyl-L-homocysteine + cobalt-precorrin 6 in the cytosol. Precorrin-5 C1-methyltransferase, step 2, encoded by BN1711_RS09685.
- cobalt-precorrin 6 + H+ + NADPH → cobalt-dihydro-precorrin 6 + NADP+ in the cytosol. precorrin-6A reductase (EC 1.3.1.54), encoded by BN1711_RS09650.
- 2 S-Adenosyl-L-methionine + cobalt-dihydro-precorrin 6 → 2 S-Adenosyl-L-homocysteine + CO2 + cobalt-precorrin 8 + H+ in the cytosol. precorrin-6Y C5,15-methyltransferase (decarboxylating) (EC 2.1.1.132), encoded by BN1711_RS09680.
- cobalt-precorrin 8 ⇌ Cobyrinate in the cytosol. precorrin-8X methylmutase (EC 5.4.1.2), encoded by BN1711_RS09700.
- 2 ATP + Cobyrinate + 2 L-glutamine + H2O → 2 ADP + Cob(II)yrinate a,c diamide + 2 L-glutamate + H+ + Diphosphate in the cytosol. Cob(II)yrinate a,c-diamide synthase (glutamine-hydrolysing) (EC 6.3.1.-), encoded by BN1711_RS09705.
- Fe2+ + sirohydrochlorin → 3 H+ + Siroheme in the cytosol. sirohydrochlorin ferrochelatase (EC 2.1.1.107, 1.3.1.76, 4.99.1.4), encoded by BN1711_RS09725.
- ATP + Cob(I)yrinate a,c diamide + H+ → Adenosyl cobyrinate diamide + triphosphate(5-) in the cytosol. cob(I)yrinic acid a,c-diamide adenosyltransferase (EC 2.5.1.17), encoded by BN1711_RS09630.
- Adenosyl cobyrinate diamide + 4 ATP + 4 L-glutamine + 4 H2O → adenosyl-cobyric acid + 4 ADP + 4 L-glutamate + 4 H+ + 4 phosphate in the cytosol. adenosylcobyric acid synthase (glutamine-hydrolysing) (EC 6.3.5.10), encoded by BN1711_RS09755.
- adenosyl-cobyric acid + 1-Aminopropan-2-ol + ATP → Adenosyl cobinamide + ADP + H+ + phosphate in the cytosol. adenosylcobinamide-phosphate synthase (EC 6.3.1.10), encoded by BN1711_RS09750.
- adenosyl-cobyric acid + D-1-Aminopropan-2-ol O-phosphate + ATP → Adenosyl cobinamide phosphate + ADP + H+ + phosphate in the cytosol. adenosylcobinamide-phosphate synthase (EC 6.3.1.10), encoded by BN1711_RS09750.
- ATP + L-threonine → ADP + H+ + L-Threonine O-3-phosphate in the cytosol. L threonine kinase (EC 2.7.1.177), encoded by BN1711_RS09635.
- H+ + L-Threonine O-3-phosphate → D-1-Aminopropan-2-ol O-phosphate + CO2 in the cytosol. threonine-phosphate decarboxylase (EC 4.1.1.81), encoded by BN1711_RS09745.
- N1-(5-Phospho-alpha-D-ribosyl)-5,6-dimethylbenzimidazole + H2O → phosphate + N1-(alpha-D-ribosyl)-5,6-dimethylbenzimidazole in the cytosol. alpha-ribazole 5-phosphate phosphatase (EC 3.1.3.-), encoded by BN1711_RS09885.